Organism: Bizionia argentinensis JUB59. Proteins placed by automatic annotation (unreviewed entries).

Sub-pathway: D-glyceraldehyde 3-phosphate and acetaldehyde from 2-deoxy-alpha-D-ribose 1-phosphate
Step 2 of 2: deoxyribose-phosphate aldolase (EC 4.1.2.4). Genes: deoC (BZARG_2328, G2EGS0)
  2-deoxy-D-ribose 5-phosphate = D-glyceraldehyde 3-phosphate + acetaldehyde [RHEA:12821]

Pathway: 2-deoxy-D-ribose 1-phosphate degradation (carbohydrate degradation) in Bizionia argentinensis JUB59.
